Lipoprotein biosynthesis (diacylglyceryl transfer) in Helicobacter cetorum MIT 00-7128

Class: Protein modification. Proteins placed by automatic annotation (unreviewed entries).

Member: phosphatidylglycerol--prolipoprotein diacylglyceryl transferase (EC 2.5.1.145). Genes: lgt (HCW_05590, I0EN61)
  L-cysteinyl-[prolipoprotein] + a 1,2-diacyl-sn-glycero-3-phospho-(1'-sn-glycerol) = an S-1,2-diacyl-sn-glyceryl-L-cysteinyl-[prolipoprotein] + sn-glycerol 1-phosphate + H(+) [RHEA:56712]
